Pathway: RNA polymerase - Sneathia vaginalis
KEGG pathway sns03020
Organism: Sneathia vaginalis (Prokaryotes > Bacteria > Fusobacteriota > Sneathia)
Derived from the reference map by orthology, which does not show that the pathway is active here.
Class: Genetic Information Processing > Transcription

Genes:
  VC03_05745: DNA-directed RNA polymerase subunit beta [K03043; EC 2.7.7.6]
  VC03_05740: DNA-directed RNA polymerase subunit beta' [K03046; EC 2.7.7.6]
  VC03_02485: DNA-directed RNA polymerase subunit alpha [K03040; EC 2.7.7.6]
  VC03_05010: hypothetical protein [K03048]
